Organism: Streptomyces albireticuli. Proteins placed by automatic annotation (unreviewed entries).

Sub-pathway: CoA from (R)-pantothenate
Step 1 of 5: pantothenate kinase (EC 2.7.1.33). Genes: coaX (CK936_06240, A0A1Z2L300), coaA (CK936_07085, A0A2A2DE16)
  (R)-pantothenate + ATP = (R)-4'-phosphopantothenate + ADP + H(+) [RHEA:16373]
Step 3 of 5: phosphopantothenoylcysteine decarboxylase (EC 4.1.1.36); phosphopantothenate--cysteine ligase (CTP) (EC 6.3.2.5). Genes: coaBC (CK936_11165, A0A2A2DBV1)
  N-[(R)-4-phosphopantothenoyl]-L-cysteine + H(+) = (R)-4'-phosphopantetheine + CO2 [RHEA:16793]
  (R)-4'-phosphopantothenate + L-cysteine + CTP = N-[(R)-4-phosphopantothenoyl]-L-cysteine + CMP + diphosphate + H(+) [RHEA:19397]
Step 4 of 5: pantetheine-phosphate adenylyltransferase (EC 2.7.7.3). Genes: coaD (CK936_13065, A0A2A2D7M4)
  (R)-4'-phosphopantetheine + ATP + H(+) = 3'-dephospho-CoA + diphosphate [RHEA:19801]

Pathway: coenzyme A biosynthesis (cofactor biosynthesis) in Streptomyces albireticuli.
